L-nicotianamine biosynthesis

Organism: Beta vulgaris subsp. vulgaris
Source: SugarbeetCyc enzyme list, placed on PMN pathways by enzyme name (computationally predicted pathway/genome database)

Identifier: PWY-5957
Synonyms: NA biosynthesis
Pathway class: Secondary Metabolite Biosynthesis
Evidence in the reference record: experimental
References: PMID 14690510

Summary (from the reference record of this pathway):
L-nicotianamine (NA) is ubiquitous throughout the plant kingdom acting as general chelator and is implicated in the maintenance of Fe homeostasis. Several studies have shown that L-nicotianamine is involved in long distance transport of metal ions and is directly associated with the regulation of metal transfer within cells [PMID 12782722]. L-nicotianamine is present in all plant organs but is never secreted out. Thus, NA has a physiological role in iron-trafficking internally [PMID 10069850]. Studies with transgenic Nicotiana tabacum plants have shown that L-nicotianamine affects flower morphogenesis at very low concentrations, normal flower development requires higher NA concentrations. L-nicotianamine and iron are required for normal flower development [PMID 12782722].

Reactions in order:
1. S-adenosyl-L-methionine => 3 H+ + L-nicotianamine + 3 S-methyl-5'-thioadenosine (EC 2.5.1.43; 2.5.1.43-RXN)
   enzyme: nicotianamine synthase, encoded by BV4_080570_CFGT

Genes (1): BV4_080570_CFGT
